Organism: Eucalyptus grandis
Source: MapMan bin assignment (PLAZA 5.0)

Genes assigned to this bin (1):
- LOC104442344 (probable ribosomal protein S11, mitochondrial)

MapMan bin: Protein biosynthesis > organelle machinery > mitochondrial ribosome > small ribosomal subunit proteome > component mtRPS11
Identifier: 17.7.1.2.9
Parent bin: Protein biosynthesis > organelle machinery > mitochondrial ribosome > small ribosomal subunit proteome
